Organism: Glycine max
Source: MapMan bin assignment (PLAZA 5.0)

Genes assigned to this bin (4):
- FUSA1 (elongation factor G-1)
- Glyma.01G075400
- FUSA2 (elongation factor G-2)
- LOC100783315 (elongation factor G-2, mitochondrial)

MapMan bin: Protein biosynthesis > organelle machinery > translation elongation > elongation factor (EF-G)
Identifier: 17.7.4.3
Parent bin: Protein biosynthesis > organelle machinery > translation elongation
